Organism: Dietzia natronolimnaea. Proteins placed by automatic annotation (unreviewed entries).

Member: diacylglycerol O-acyltransferase (EC 2.3.1.20). Genes: CEY15_10415 (A0A2A2WP72), CEY15_06810 (A0A2A2WQW5), CEY15_05825 (A0A2A2WS73), CEY15_05830 (A0A2A2WSW8)
  an acyl-CoA + a 1,2-diacyl-sn-glycerol = a triacyl-sn-glycerol + CoA [RHEA:10868]

Pathway: triacylglycerol biosynthesis (glycerolipid metabolism) in Dietzia natronolimnaea.
